L-lysine degradation via saccharopine pathway in Psychrobacter piechaudii

Class: Amino-acid degradation. Proteins placed by automatic annotation (unreviewed entries).

Sub-pathway: glutaryl-CoA from L-lysine
Step 6 of 6: dihydrolipoyllysine-residue succinyltransferase (EC 2.3.1.61). Genes: sucB (A1232T_00866, A0A1R4GPF7)
  N(6)-[(R)-dihydrolipoyl]-L-lysyl-[protein] + succinyl-CoA = N(6)-[(R)-S(8)-succinyldihydrolipoyl]-L-lysyl-[protein] + CoA [RHEA:15213]
